Pathway: Glycolysis / Gluconeogenesis - Burkholderia ambifaria AMMD
KEGG pathway bam00010
Organism: Burkholderia ambifaria AMMD (Prokaryotes > Bacteria > Betaproteobacteria > Burkholderia)
Projected from a reference pathway through KEGG orthologs, so not all of it need apply to this organism.
Class: Metabolism > Carbohydrate metabolism

Glycolysis is the process of converting glucose into pyruvate and generating small amounts of ATP (energy) and NADH (reducing power). It is a central pathway that produces important precursor metabolites: six-carbon compounds of glucose-6P and fructose-6P and three-carbon compounds of glycerone-P, glyceraldehyde-3P, glycerate-3P, phosphoenolpyruvate, and pyruvate. Acetyl-CoA, another important precursor metabolite, is produced by oxidative decarboxylation of pyruvate. When the enzyme genes of this pathway are examined in completely sequenced genomes, the reaction steps of three-carbon compounds from glycerone-P to pyruvate form a conserved core module, which is found in almost all organisms and which sometimes contains operon structures in bacterial genomes. Gluconeogenesis is a synthesis pathway of glucose from noncarbohydrate precursors. It is essentially a reversal of glycolysis with minor variations of alternative paths.

Gluconeogenesis, oxaloacetate => fructose-6P (module M00003, complete in this genome)
1. Oxaloacetate => Phosphoenolpyruvate. GTP + Oxaloacetate <=> GDP + Phosphoenolpyruvate + CO2 (R00431, EC 4.1.1.32). Catalysed by phosphoenolpyruvate carboxykinase (GTP): Bamb_3877. Alternatively: ITP + Oxaloacetate <=> IDP + Phosphoenolpyruvate + CO2 (R00726, EC 4.1.1.32). Catalysed by phosphoenolpyruvate carboxykinase (GTP): Bamb_3877.
2. Phosphoenolpyruvate <=> 2-Phospho-D-glycerate. 2-Phospho-D-glycerate <=> Phosphoenolpyruvate + H2O (R00658, EC 4.2.1.11). Catalysed by enolase 1/2/3: Bamb_2144.
3. 2-Phospho-D-glycerate <=> 3-Phospho-D-glycerate (R01518, EC 5.4.2.11). Catalysed by 2,3-bisphosphoglycerate-dependent phosphoglycerate mutase: Bamb_2912; 2,3-bisphosphoglycerate-dependent phosphoglycerate mutase: Bamb_0579.
4. 3-Phospho-D-glycerate <=> 3-Phospho-D-glyceroyl phosphate. ATP + 3-Phospho-D-glycerate <=> ADP + 3-Phospho-D-glyceroyl phosphate (R01512, EC 2.7.2.3). Catalysed by phosphoglycerate kinase: Bamb_2675.
5. 3-Phospho-D-glyceroyl phosphate <=> D-Glyceraldehyde 3-phosphate. D-Glyceraldehyde 3-phosphate + Orthophosphate + NAD+ <=> 3-Phospho-D-glyceroyl phosphate + NADH + H+ (R01061, EC 1.2.1.12). Catalysed by glyceraldehyde 3-phosphate dehydrogenase (phosphorylating): Bamb_0539.
6. D-Glyceraldehyde 3-phosphate <=> Glycerone phosphate (R01015, EC 5.3.1.1). Catalysed by triosephosphate isomerase (TIM): Bamb_2289.
7. Glycerone phosphate + D-Glyceraldehyde 3-phosphate <=> D-Fructose 1,6-bisphosphate. D-Fructose 1,6-bisphosphate <=> Glycerone phosphate + D-Glyceraldehyde 3-phosphate (R01068, EC 4.1.2.13). Catalysed by fructose-bisphosphate aldolase, class II: Bamb_2673.
8. D-Fructose 1,6-bisphosphate => D-Fructose 6-phosphate. D-Fructose 1,6-bisphosphate + H2O <=> D-Fructose 6-phosphate + Orthophosphate (R00762, EC 3.1.3.11). Catalysed by fructose-1,6-bisphosphatase I: Bamb_0877.

Pyruvate oxidation, pyruvate => acetyl-CoA (module M00307, complete in this genome)
1. Pyruvate + Thiamin diphosphate => 2-(alpha-Hydroxyethyl)thiamine diphosphate. Pyruvate + Thiamin diphosphate <=> 2-(alpha-Hydroxyethyl)thiamine diphosphate + CO2 (R00014, EC 1.2.4.1). Catalysed by pyruvate dehydrogenase E1 component: Bamb_2174, Bamb_6501.
2. 2-(alpha-Hydroxyethyl)thiamine diphosphate + Enzyme N6-(lipoyl)lysine <=> [Dihydrolipoyllysine-residue acetyltransferase] S-acetyldihydrolipoyllysine + Thiamin diphosphate (R03270, EC 1.2.4.1). Catalysed by pyruvate dehydrogenase E1 component: Bamb_2174, Bamb_6501.
3. [Dihydrolipoyllysine-residue acetyltransferase] S-acetyldihydrolipoyllysine <=> Acetyl-CoA + Enzyme N6-(dihydrolipoyl)lysine. Acetyl-CoA + Enzyme N6-(dihydrolipoyl)lysine <=> CoA + [Dihydrolipoyllysine-residue acetyltransferase] S-acetyldihydrolipoyllysine (R02569, EC 2.3.1.12). Catalysed by pyruvate dehydrogenase E2 component (dihydrolipoyllysine-residue acetyltransferase): Bamb_1775, Bamb_2173, Bamb_6502.
- Alternative to steps 1-3: Pyruvate => Acetyl-CoA. Pyruvate + CoA + NAD+ <=> Acetyl-CoA + CO2 + NADH + H+ (R00209, EC 1.2.1.104). Catalysed by pyruvate dehydrogenase E1 component: Bamb_2174, Bamb_6501; dihydrolipoyl dehydrogenase: Bamb_1126, Bamb_1392, Bamb_1974, Bamb_2172, Bamb_6503; pyruvate dehydrogenase E2 component (dihydrolipoyllysine-residue acetyltransferase): Bamb_1775, Bamb_2173, Bamb_6502.
4. Enzyme N6-(dihydrolipoyl)lysine <=> Enzyme N6-(lipoyl)lysine. Enzyme N6-(dihydrolipoyl)lysine + NAD+ <=> Enzyme N6-(lipoyl)lysine + NADH + H+ (R07618, EC 1.8.1.4). Catalysed by dihydrolipoyl dehydrogenase: Bamb_1126, Bamb_1392, Bamb_1974, Bamb_2172, Bamb_6503.

Glycolysis (Embden-Meyerhof pathway), glucose => pyruvate (module M00001, partly present)
1. alpha-D-Glucose => alpha-D-Glucose 6-phosphate. ATP + alpha-D-Glucose <=> ADP + alpha-D-Glucose 6-phosphate (R01786, EC 2.7.1.2). Catalysed by glucokinase: Bamb_0825.
2. alpha-D-Glucose 6-phosphate <=> D-Fructose 6-phosphate (R13199, EC 5.3.1.9). Catalysed by glucose-6-phosphate isomerase: Bamb_1905.
3. D-Fructose 6-phosphate => D-Fructose 1,6-bisphosphate. Reaction R00756 or R05805. No gene is listed for this step.
4. D-Fructose 1,6-bisphosphate <=> Glycerone phosphate + D-Glyceraldehyde 3-phosphate. Reaction R01068 (Bamb_2673), as in step 7 of module M00003.
5. Glycerone phosphate <=> D-Glyceraldehyde 3-phosphate. Reaction R01015 (Bamb_2289), as in step 6 of module M00003.
6. D-Glyceraldehyde 3-phosphate <=> 3-Phospho-D-glyceroyl phosphate. Reaction R01061 (Bamb_0539), as in step 5 of module M00003.
7. 3-Phospho-D-glyceroyl phosphate <=> 3-Phospho-D-glycerate. Reaction R01512 (Bamb_2675), as in step 4 of module M00003.
8. 3-Phospho-D-glycerate <=> 2-Phospho-D-glycerate. Reaction R01518 (Bamb_2912, Bamb_0579), as in step 3 of module M00003.
9. 2-Phospho-D-glycerate <=> Phosphoenolpyruvate. Reaction R00658 (Bamb_2144), as in step 2 of module M00003.
10. Phosphoenolpyruvate => Pyruvate. ATP + Pyruvate <=> ADP + Phosphoenolpyruvate (R00200, EC 2.7.1.40). Catalysed by pyruvate kinase: Bamb_2674.

Further reactions
- alpha-D-Glucose <=> beta-D-Glucose (R01602, EC 5.1.3.3). Catalysed by aldose 1-epimerase: Bamb_0526, Bamb_5727, Bamb_6330.
- beta-D-Glucose => beta-D-Glucose 6-phosphate. ATP + beta-D-Glucose <=> ADP + beta-D-Glucose 6-phosphate (R01600, EC 2.7.1.2). Catalysed by glucokinase: Bamb_0825.
- alpha-D-Glucose 6-phosphate <=> beta-D-Glucose 6-phosphate (R02739, EC 5.3.1.9). Catalysed by glucose-6-phosphate isomerase: Bamb_1905.
- alpha-D-Glucose 6-phosphate <=> beta-D-Fructose 6-phosphate (R02740, EC 5.3.1.9). Catalysed by glucose-6-phosphate isomerase: Bamb_1905.
- D-Glyceraldehyde 3-phosphate => 3-Phospho-D-glycerate. D-Glyceraldehyde 3-phosphate + NADP+ + H2O <=> 3-Phospho-D-glycerate + NADPH + H+ (R01058, EC 1.2.1.9). Catalysed by glyceraldehyde-3-phosphate dehydrogenase (NADP+): Bamb_5240.
- Pyruvate <=> Phosphoenolpyruvate. ATP + Pyruvate + H2O <=> AMP + Phosphoenolpyruvate + Orthophosphate (R00199, EC 2.7.9.2). Catalysed by pyruvate, water dikinase: Bamb_2035.
- Pyruvate <=> Phosphoenolpyruvate. ATP + Pyruvate + Orthophosphate <=> AMP + Phosphoenolpyruvate + Diphosphate (R00206, EC 2.7.9.1). Catalysed by pyruvate, orthophosphate dikinase: Bamb_6226.
- Acetate => Acetyl-CoA. ATP + Acetate + CoA <=> AMP + Diphosphate + Acetyl-CoA (R00235, EC 6.2.1.1). Catalysed by acetyl-CoA synthetase: Bamb_1201, Bamb_2230, Bamb_4384, Bamb_5971, Bamb_6158.
- Acetaldehyde <=> Acetate. Acetaldehyde + NAD+ + H2O <=> Acetate + NADH + H+ (R00710, EC 1.2.1.3). Catalysed by aldehyde dehydrogenase (NAD+): Bamb_1682, Bamb_2463, Bamb_5214, Bamb_5845, Bamb_6096, Bamb_6363.
- Acetaldehyde <=> Acetate. Acetaldehyde + NADP+ + H2O <=> Acetate + NADPH + H+ (R00711, EC 1.2.1.-). Catalysed by aldehyde dehydrogenase: Bamb_0124.
- Ethanol <=> Acetaldehyde. Ethanol + NADP+ <=> Acetaldehyde + NADPH + H+ (R00746, EC 1.1.1.2). Catalysed by alcohol dehydrogenase (NADP+): Bamb_3159.
- Ethanol <=> Acetaldehyde. Ethanol + NAD+ <=> Acetaldehyde + NADH + H+ (R00754, EC 1.1.1.1). Catalysed by S-(hydroxymethyl)glutathione dehydrogenase / alcohol dehydrogenase: Bamb_6311; alcohol dehydrogenase, propanol-preferring: Bamb_3811, Bamb_3870.
- D-Glucose 1-phosphate <=> alpha-D-Glucose 6-phosphate (R00959, EC 5.4.2.2). Catalysed by phosphomannomutase / phosphoglucomutase: Bamb_0772.
- Ethanol <=> Acetaldehyde. Ethanol + 2 Ferricytochrome c <=> 2 Ferrocytochrome c + Acetaldehyde + 2 H+ (R05198, EC 1.1.2.8). Catalysed by alcohol dehydrogenase (cytochrome c): Bamb_6162.

Compounds on the reference map, across all species
Pyruvate; Acetyl-CoA; D-Glucose; Acetate; Oxaloacetate; Thiamin diphosphate; Phosphoenolpyruvate; Acetaldehyde; D-Fructose 6-phosphate; D-Glucose 1-phosphate; Glycerone phosphate; D-Glyceraldehyde 3-phosphate; (S)-Lactate; 3-Phospho-D-glycerate; beta-D-Glucose; 3-Phospho-D-glyceroyl phosphate; alpha-D-Glucose; D-Fructose 1,6-bisphosphate; Ethanol; 2-Phospho-D-glycerate; alpha-D-Glucose 6-phosphate; 2,3-Bisphospho-D-glycerate; beta-D-Glucose 6-phosphate; Salicin; 2-(alpha-Hydroxyethyl)thiamine diphosphate; Arbutin; Arbutin 6-phosphate; Salicin 6-phosphate; Enzyme N6-(lipoyl)lysine; Enzyme N6-(dihydrolipoyl)lysine; [Dihydrolipoyllysine-residue acetyltransferase] S-acetyldihydrolipoyllysine

Modules complete in this genome
- Glycolysis, core module involving three-carbon compounds (M00002)
- Gluconeogenesis, oxaloacetate => fructose-6P (M00003)
- Pyruvate oxidation, pyruvate => acetyl-CoA (M00307)

Related pathways
- Citrate cycle (TCA cycle); Pentose phosphate pathway; Starch and sucrose metabolism; Pyruvate metabolism; Propanoate metabolism; Carbon fixation by Calvin cycle
